phytochelatins biosynthesis

Organism: Arabidopsis thaliana Ler
Source: LerCyc enzyme list, placed on PMN pathways by enzyme name (computationally predicted pathway/genome database)

Reaction steps:
1. a phytochelatin + glutathione => a phytochelatin + glycine (EC 2.3.2.15; 2.3.2.15-RXN)
   enzyme: phytochelatin synthase, encoded by GENE-AXX17_AT4G45020, GENE-AXX17_AT5G42190, GENE-AXX17_AT4G33550, GENE-AXX17_AT1G63950, GENE-AXX17_AT1G03260, GENE-AXX17_AT4G45030

Genes (6): GENE-AXX17_AT4G45020, GENE-AXX17_AT5G42190, GENE-AXX17_AT4G33550, GENE-AXX17_AT1G63950, GENE-AXX17_AT1G03260, GENE-AXX17_AT4G45030

Identifier: PWY-6745
Synonyms: biosynthesis of heavy metal-binding ligands
Pathway class: Detoxification
Evidence in the reference record: computational

Summary (from the reference record of this pathway):
Phytochelatins are oligomers of glutathione that function as metal chelators and are vital for heavy metal detoxification by organisms [PMID 19224399]. They are widely distributed among living organisms including fungi, algae, nematodes and higher plants. Phytochelatins are formed by the action of the enzyme phytochelatin synthase [PMID 21369921]. The enzyme mechanism has been studied in detail and it appears that the substrate is glutathione molecules with blocked thiol groups. Increase in the amount of heavy metals leads to glutathione being blocked, which in turn results in increased phytochelatin synthase activity in the cells [PMID 19067014, 19017114]. In higher plants the phytochelatins are transported to the vacuoles for the sequestering of metal ions away from proteins in the cytosol.
